Pathway: Benzoate degradation - Legionella israelensis
KEGG pathway lib00362
Organism: Legionella israelensis (Prokaryotes > Bacteria > other Gammaproteobacteria > Legionella)
Derived from the reference map by orthology, which does not show that the pathway is active here.
Class: Metabolism > Xenobiotics biodegradation and metabolism

## Reactions
  4-Hydroxy-2-oxopentanoate => Acetaldehyde + Pyruvate. Acetaldehyde + Pyruvate <=> 4-Hydroxy-2-oxopentanoate (R00750, EC 4.1.3.39). Catalysed by 4-hydroxy 2-oxovalerate aldolase: E4T55_04560.
  3-Oxoadipyl-CoA => Succinyl-CoA + Acetyl-CoA. Succinyl-CoA + Acetyl-CoA <=> CoA + 3-Oxoadipyl-CoA (R00829, EC 2.3.1.16). Catalysed by acetyl-CoA acyltransferase: E4T55_00010.
  3-Hydroxypimeloyl-CoA => 3-Oxopimeloyl-CoA. 3-Hydroxypimeloyl-CoA + NAD+ <=> 3-Oxopimeloyl-CoA + NADH + H+ (R05305, EC 1.1.1.35). Catalysed by 3-hydroxyacyl-CoA dehydrogenase / enoyl-CoA hydratase / 3-hydroxybutyryl-CoA epimerase: E4T55_01675; 3-hydroxyacyl-CoA dehydrogenase: E4T55_00005.
  3-Oxopimeloyl-CoA => Glutaryl-CoA. 3-Oxopimeloyl-CoA + CoA <=> Glutaryl-CoA + Acetyl-CoA (R05586, EC 2.3.1.16). Catalysed by acetyl-CoA acyltransferase: E4T55_00010.
  Glutaryl-CoA => Crotonoyl-CoA. Glutaryl-CoA + Electron-transferring flavoprotein <=> Crotonoyl-CoA + Reduced electron-transferring flavoprotein + CO2 (R02488, EC 1.3.8.6). Catalysed by glutaryl-CoA dehydrogenase: E4T55_09980.
  Crotonoyl-CoA => (S)-3-Hydroxybutanoyl-CoA. (S)-3-Hydroxybutanoyl-CoA <=> Crotonoyl-CoA + H2O (R03026, EC 4.2.1.17). Catalysed by 3-hydroxyacyl-CoA dehydrogenase / enoyl-CoA hydratase / 3-hydroxybutyryl-CoA epimerase: E4T55_01675.
  Acetoacetyl-CoA => Acetyl-CoA. 2 Acetyl-CoA <=> CoA + Acetoacetyl-CoA (R00238, EC 2.3.1.16, 2.3.1.9). Catalysed by acetyl-CoA C-acetyltransferase: E4T55_01680, E4T55_02555, E4T55_04410; acetyl-CoA acyltransferase: E4T55_00010.
